# Chromatin organisation > nucleosome remodeling > ISWI chromatin remodeling complexes > ISWI-CRA complex > component FHA

Organism: Carica papaya
Source: MapMan bin assignment (PLAZA 5.0)

Genes assigned to this bin (1):
- Cpa.g.sc34.102

Identifier: 12.4.2.3.3
Parent bin: Chromatin organisation > nucleosome remodeling > ISWI chromatin remodeling complexes > ISWI-CRA complex
